Organism: Beta vulgaris subsp. vulgaris
Source: MapMan bin assignment (MapMan store resource 534)

Genes assigned to this bin (3):
- bv_000510_ffys
- bv4_088650_pmnh
- bv8_185720_kmzh

MapMan bin: Phytohormone action > signalling peptides > CRP (cysteine-rich-peptide) category > STIG1-peptide activity > STIG1/GRI-precursor polypeptide
Identifier: 11.10.2.2.1
Parent bin: Phytohormone action > signalling peptides > CRP (cysteine-rich-peptide) category > STIG1-peptide activity
